Phospholipid metabolism in Corynebacterium phocae

Class: Lipid metabolism. Proteins placed by automatic annotation (unreviewed entries).

Other members. Genes: CPHO_05005 (A0A1L7D2Q9)
